FAD biosynthesis in Aerococcus agrisoli

Class: Cofactor biosynthesis. Proteins placed by automatic annotation (unreviewed entries).

Sub-pathway: FAD from FMN
Step 1 of 1: FAD synthase (EC 2.7.7.2); riboflavin kinase (EC 2.7.1.26). Genes: ribF (EF384_06305, A0A3N4GAQ3)
  FMN + ATP + H(+) = FAD + diphosphate [RHEA:17237]
  riboflavin + ATP = FMN + ADP + H(+) [RHEA:14357]
